MapMan bin: External stimuli response > pathogen > defense mechanisms > defensin activities > defensin (PDF2)
Species: Daucus carota
Database: MapMan bin assignment (PLAZA 5.0)
Identifier: 26.9.3.2.2
Parent bin: External stimuli response > pathogen > defense mechanisms > defensin activities

Genes assigned to this bin (4):
- DCAR_026846
- DCAR_023524
- DCAR_026845
- DCAR_019911
